A KEGG organism pathway
Organism: Thalassospira lucentensis (Prokaryotes > Bacteria > Alphaproteobacteria > Thalassospira)
The steps and any description are KEGG's general ones. This genome's genes are matched to them by orthology.

[Reactions]
- Homogentisate => 4-Maleylacetoacetate. Homogentisate + Oxygen <=> 4-Maleylacetoacetate (R02519, EC 1.13.11.5). Catalysed by homogentisate 1,2-dioxygenase: R1T41_04665, hmgA (R1T41_11020).
- 4-Maleylacetoacetate <=> 4-Fumarylacetoacetate (R03181, EC 5.2.1.2). Catalysed by maleylacetoacetate isomerase: maiA (R1T41_11030).
- 4-Fumarylacetoacetate => Fumarate + Acetoacetate. Acetoacetate + Fumarate <=> 4-Fumarylacetoacetate + H2O (R01364, EC 3.7.1.2). Catalysed by fumarylacetoacetate (FAA) hydrolase: R1T41_11025.
- Acrylic acid => Propenoyl-CoA. Acetyl-CoA + Acrylic acid <=> Acetate + Propenoyl-CoA (R05509, EC 2.8.3.12). Catalysed by glutaconate CoA-transferase, subunit A: R1T41_19885; glutaconate CoA-transferase, subunit B: R1T41_19880.

Name of this pathway: Styrene degradation - Thalassospira lucentensis
KEGG pathway tlu00643
Class: Metabolism > Xenobiotics biodegradation and metabolism
